L-histidine degradation into L-glutamate in Saccharothrix carnea

Class: Amino-acid degradation. Proteins placed by automatic annotation (unreviewed entries).

Sub-pathway: N-formimidoyl-L-glutamate from L-histidine
Step 1 of 3: histidine ammonia-lyase (EC 4.3.1.3). Genes: B0I31_101840 (A0A2P8IJM2)
  L-histidine = trans-urocanate + NH4(+) [RHEA:21232]
Step 2 of 3: urocanate hydratase (EC 4.2.1.49). Genes: hutU (B0I31_101839, A0A2P8IJI3)
  4-imidazolone-5-propanoate = trans-urocanate + H2O [RHEA:13101]
Step 3 of 3: imidazolonepropionase (EC 3.5.2.7). Genes: hutI (B0I31_101835, A0A2P8IJG5)
  4-imidazolone-5-propanoate + H2O = N-formimidoyl-L-glutamate [RHEA:23660]
